Pathway: mTOR signaling pathway - Osmia bicornis bicornis (red mason bee)
KEGG pathway obb04150
Organism: Osmia bicornis bicornis (red mason bee) (Eukaryotes > Animals > Insects > Hymenoptera)
Genes are placed on KEGG's reference pathway by orthology. The organism may not use every step.
Class: Environmental Information Processing > Signal transduction

The mammalian (mechanistic) target of rapamycin (mTOR) is a highly conserved serine/threonine protein kinase, which exists in two complexes termed mTOR complex 1 (mTORC1) and 2 (mTORC2). mTORC1 contains mTOR, Raptor, PRAS40, Deptor, mLST8, Tel2 and Tti1. mTORC1 is activated by the presence of growth factors, amino acids, energy status, stress and oxygen levels to regulate several biological processes, including lipid metabolism, autophagy, protein synthesis and ribosome biogenesis. On the other hand, mTORC2, which consists of mTOR, mSin1, Rictor, Protor, Deptor, mLST8, Tel2 and Tti1, responds to growth factors and controls cytoskeletal organization, metabolism and survival.

Genes:
- gb (114878363): Y+L amino acid transporter 2 isoform X1 [K13780]
- mnd (114880889): Y+L amino acid transporter 2 [K13780]
- 114873117: sodium-coupled neutral amino acid transporter 9-like isoform X1 [K14995]
- 114875345: V-type proton ATPase catalytic subunit [K02145; EC 7.1.2.2]
- Vha55 (114877460): V-type proton ATPase subunit [K02147]
- Vha44 (114880811): V-type proton ATPase subunit [K02148]
